L-leucine biosynthesis in Natronoarchaeum philippinense

Class: Amino-acid biosynthesis. Proteins placed by automatic annotation (unreviewed entries).

Sub-pathway: L-leucine from 3-methyl-2-oxobutanoate
Step 2 of 4: 3-isopropylmalate dehydratase (EC 4.2.1.33). Genes: SAMN06269185_0979 (A0A285NAG2), leuC (SAMN06269185_0978, A0A285NAH1)
  (2R,3S)-3-isopropylmalate = (2S)-2-isopropylmalate [RHEA:32287]
Step 4 of 4: branched-chain-amino-acid transaminase (EC 2.6.1.42). Genes: ilvE (SAMN06269185_1532, A0A285NWZ9)
  L-leucine + 2-oxoglutarate = 4-methyl-2-oxopentanoate + L-glutamate [RHEA:18321]
  L-isoleucine + 2-oxoglutarate = (S)-3-methyl-2-oxopentanoate + L-glutamate [RHEA:24801]
  L-valine + 2-oxoglutarate = 3-methyl-2-oxobutanoate + L-glutamate [RHEA:24813]
